EMBL GEMs Capnocytophaga canimorsus Cc5: Glycolysis / Gluconeogenesis
Organism: Capnocytophaga canimorsus Cc5
19 reactions and 22 genes.
The model file names no subsystems; reactions are grouped by the subsystem or pathway that their identifiers have in BiGG, VMH, KEGG or MetaCyc, so a group may be only a fragment of its pathway.

1. Enolase, EC 4.2.1.11
   D-Glycerate 2-phosphate <=> H2O + Phosphoenolpyruvate  (cytosol)
   Genes: eno

2. Pyruvate kinase, EC 2.7.1.40
   ADP + H+ + Phosphoenolpyruvate => ATP + Pyruvate  (cytosol)
   Genes: pyk or WP_041913749.1

3. Pyruvate dehydrogenase, EC 2.3.1.12
   CoA + NAD+ + Pyruvate => Acetyl-CoA + CO2 + NADH  (cytosol)
   Genes: WP_013996726.1 and WP_013996956.1 and WP_013997027.1 and pdhA

4. Glycine-cleavage complex, EC 1.8.1.4
   NAD+ + Dihydrolipolprotein => H+ + NADH + Lipoylprotein  (cytosol)
   Genes: WP_013996956.1

5. PEPCK re, EC 4.1.1.32
   GTP + Oxaloacetate => CO2 + GDP + Phosphoenolpyruvate  (cytosol)
   Genes: WP_013997651.1

6. Phosphoglycerate mutase, EC 5.4.2.12
   D-Glycerate 2-phosphate <=> 3-Phospho-D-glycerate  (cytosol)
   Genes: WP_013997171.1 or WP_013997593.1

7. Phosphoglycerate kinase, EC 2.7.2.3
   3-Phospho-D-glycerate + ATP <=> 3-Phospho-D-glyceroyl phosphate + ADP  (cytosol)
   Genes: WP_013996309.1

8. Glyceraldehyde-3-phosphate dehydrogenase, EC 1.2.1.59
   Glyceraldehyde 3-phosphate + NAD+ + Phosphate <=> 3-Phospho-D-glyceroyl phosphate + H+ + NADH  (cytosol)
   Genes: gap

9. Fructose 6-phosphate aldolase, EC 4.1.2
   D-Fructose 6-phosphate <=> Dihydroxyacetone + Glyceraldehyde 3-phosphate  (cytosol)

10. Fructose-bisphosphate aldolase, EC 4.1.2.13
   D-Fructose 1,6-bisphosphate <=> Dihydroxyacetone phosphate + Glyceraldehyde 3-phosphate  (cytosol)
   Genes: WP_041913898.1

11. Triose-phosphate isomerase, EC 5.3.1.1
   Dihydroxyacetone phosphate <=> Glyceraldehyde 3-phosphate  (cytosol)
   Genes: WP_013996309.1 or WP_013998166.1

12. Fructose-bisphosphatase, EC 3.1.3.11
   D-Fructose 1,6-bisphosphate + H2O => D-Fructose 6-phosphate + Phosphate  (cytosol)
   Genes: WP_013996400.1

13. Phosphofructokinase, EC 2.7.1.11
   ATP + D-Fructose 6-phosphate => ADP + D-Fructose 1,6-bisphosphate + H+  (cytosol)
   Genes: WP_013997129.1

14. Glucose-6-phosphate isomerase, EC 5.3.1.9
   D-Glucose 6-phosphate <=> D-Fructose 6-phosphate  (cytosol)
   Genes: WP_013997857.1

15. Glucose-6-phosphate phosphatase, EC 3.1.3.9
   D-Glucose 6-phosphate + H2O => D-Glucose + Phosphate  (cytosol)
   Genes: WP_013997656.1

16. Hexokinase (D-glucose:ATP), EC 2.7.1.2
   ATP + D-Glucose => ADP + D-Glucose 6-phosphate + H+  (cytosol)

17. Glycogen phosphorylase
   Glycogen + Phosphate => D-Glucose 1-phosphate  (cytosol)
   Genes: WP_013996520.1 or WP_013996526.1

18. Glucose-1-phosphate adenylyltransferase, EC 2.7.7.27
   ATP + D-Glucose 1-phosphate + H+ => ADPglucose + Diphosphate  (cytosol)

19. Glycogen synthase (ADPGlc), EC 2.4.1.21
   ADPglucose => ADP + Glycogen + H+  (cytosol)
   Genes: WP_013997410.1 or CGC47_RS10115

Genes: eno, WP_041913898.1, WP_013996400.1, WP_013997656.1, gap, WP_013996956.1, WP_013996520.1, WP_013996526.1, WP_013997410.1, CGC47_RS10115, WP_013996726.1, WP_013997027.1, pdhA, WP_013997651.1, WP_013997129.1, WP_013997857.1, WP_013996309.1, WP_013997171.1, WP_013997593.1, pyk, WP_041913749.1, WP_013998166.1